# Vesicle trafficking > post-Golgi trafficking > vacuolar protein sorting

Organism: Sequoiadendron giganteum
Source: MapMan bin assignment (PLAZA 5.0)

Vesicle trafficking > post-Golgi trafficking > vacuolar protein sorting > lytic vacuole sorting receptor (VSR) (5):
SEGI_08330, SEGI_10957, SEGI_20515, SEGI_23582, SEGI_27309

Vesicle trafficking > post-Golgi trafficking > vacuolar protein sorting > storage vacuole sorting receptor (RMR) (3):
SEGI_18656, SEGI_21597, SEGI_38938

Vesicle trafficking > post-Golgi trafficking > vacuolar protein sorting > regulatory factor (COV1) (2):
SEGI_20173, SEGI_30309

Identifier: 22.3.3
Parent bin: Vesicle trafficking > post-Golgi trafficking
Child terms with annotated genes: Vesicle trafficking > post-Golgi trafficking > vacuolar protein sorting > lytic vacuole sorting receptor (VSR) (5); Vesicle trafficking > post-Golgi trafficking > vacuolar protein sorting > storage vacuole sorting receptor (RMR) (3); Vesicle trafficking > post-Golgi trafficking > vacuolar protein sorting > regulatory factor (COV1) (2)
